NUP153: predicted functional interactions
Reactome functional interaction network. Organism: Homo sapiens.

NUP153 has a predicted functional interaction (classifier score) with ARFGAP2 (0.94), BICD2 (0.89), DHX9 (0.90), FUS (0.88), IPO5 (0.93), IPO7 (0.91), IPO9 (0.89), KPNA6 (0.95), LMNA (0.95), LMNB1 (0.89), MED1 (0.89), RANBP1 (0.92), SENP2 (0.90), TNPO1 (0.93), TNPO2 (0.92), XPO5 (0.92).